D-ribose degradation in Arthrobacter subterraneus

Class: Carbohydrate metabolism. Proteins placed by automatic annotation (unreviewed entries).

Sub-pathway: D-ribose 5-phosphate from beta-D-ribopyranose
Step 2 of 2: ribokinase (EC 2.7.1.15). Genes: rbsK (SAMN04488693_110108, A0A1G8K869)
  D-ribose + ATP = D-ribose 5-phosphate + ADP + H(+) [RHEA:13697]
